Penicillin and cephalosporin biosynthesis - Elioraea tepida
KEGG pathway elio00311
Organism: Elioraea tepida (Prokaryotes > Bacteria > Alphaproteobacteria > Elioraea)
Derived from the reference map by orthology, which does not show that the pathway is active here.
Class: Metabolism > Biosynthesis of other secondary metabolites

Penicillins (Penams) and cephalosporins (cephems) are beta-lactam antibiotics containing 6-aminopenicillanate (6-APA) and 7-aminocephalosporanate (7-ACA) nuclei, respectively. 6-APA and 7-ACA are key intermediates for a variety of semisynthetic penicillin and cephalosporin derivatives. Penicillins are produced only by fungi, while cephalosporins (including cephamycins) are produced by fungi and bacteria. Both antibiotics are synthesized from L-2-aminoadipate, L-cysteine and L-valine through a common pathway. It starts with the condensation of these three amino acids by the non-ribosomal peptide synthetase to form the tripeptide delta-(L-2-aminoadipyl)-L-cysteinyl-D-valine (ACV). The linear ACV tripeptide is then converted to bicyclic isopenicillin N by isopenicillin N synthase, in which the beta-lactam ring is formed. Isopenicillin N is the branch point of penicillin and cephalosporin pathways.

## Reactions
Penicillin => 6-Aminopenicillanate. Penicillin + H2O <=> Carboxylate + 6-Aminopenicillanate (R02170, EC 3.5.1.11). Catalysed by penicillin G amidase: KO353_02295.

## Other genes on the map
KO353_14330: C45 family peptidase [K19200]
